MapMan bin: Protein biosynthesis > ribosome biogenesis > small ribosomal subunit (SSU) > SSU proteome > component eS26
Species: Arabidopsis thaliana
Database: MapMan bin assignment (MapMan store resource 532)
Identifier: 17.1.3.1.28
Parent bin: Protein biosynthesis > ribosome biogenesis > small ribosomal subunit (SSU) > SSU proteome

Genes assigned to this bin (3):
- AT2G40590 (Ribosomal protein S26e family protein)
- AT2G40510 (Ribosomal protein S26e family protein)
- AT3G56340 (Ribosomal protein S26e family protein)
